Pathway: Glycosaminoglycan biosynthesis - chondroitin sulfate / dermatan sulfate - Oncorhynchus mykiss (rainbow trout)
KEGG pathway omy00532
Organism: Oncorhynchus mykiss (rainbow trout) (Eukaryotes > Animals > Fishes > other Teleostei)
Genes are placed on KEGG's reference pathway by orthology. The organism may not use every step.
Class: Metabolism > Glycan biosynthesis and metabolism

Glycosaminoglycans (GAGs) are linear polysaccharide chains consisting of repeating disaccharide units and form proteglycans by covalently attaching to their core proteins. Chondroitin sulfate (CS) is a glycosaminoglycan with the disaccharide unit of beta-D-galactosamine (GalNAc) and beta-D-glucuronic acid (GlcA), and often modified with ester-linked sulfate at certain positions. Dermatan sulfate (DS) is a modified form of CS, in which a portion of D-glucuronate residues is epimerized to L-iduronates (IdoA). CS and DS are linked to serine residues in core proteins via a linkage tetrasaccharide formed by the transfer of xylose and three more residues. The assembly process of CS is initiated by transferring GalNAc residue to the linkage tetrasaccharide. The polymerization is catalyzed by bifunctional enzymes (chondroitin synthases) possessing both beta 1,3 glucuronosyltransferase and beta 1,4 N-acetylgalactosaminyltransferase activities. Chondroitin polymerization also requires the action of the chondroitin polymerizing factor. There are various O-sulfation patterns in CS and DS, where 4-O sulfation and 6-O sulfation of GalNAc and 2-O-sulfation of the uronic acids (GlcA / IdoA) are mainly found.

Glycosaminoglycan biosynthesis, linkage tetrasaccharide (module M00057, complete in this genome)
(1) [Protein]-L-serine => (Xyl)1 (Ser)1. UDP-D-xylose + [Protein]-L-serine <=> UDP + G00154 (R05925, EC 2.4.2.26). Catalysed by protein xylosyltransferase: 110485332, 110485733, xylt2 (110486573), 110487145, 110495107, 110538534.
(2) (Xyl)1 (Ser)1 => (Gal)1 (Xyl)1 (Ser)1. UDP-D-galactose + G00154 <=> UDP + G00155 (R05926, EC 2.4.1.133). Catalysed by xylosylprotein 4-beta-galactosyltransferase: 110489184, 110504523.
(3) (Gal)1 (Xyl)1 (Ser)1 => (Gal)2 (Xyl)1 (Ser)1. UDP-D-galactose + G00155 <=> UDP + G00156 (R05927, EC 2.4.1.134). Catalysed by galactosylxylosylprotein 3-beta-galactosyltransferase: 110494759, 110527712.
(4) (Gal)2 (Xyl)1 (Ser)1 => (Gal)2 (GlcA)1 (Xyl)1 (Ser)1. UDP-D-glucuronate + G00156 <=> UDP + G00157 (R05928, EC 2.4.1.135). Catalysed by galactosylgalactosylxylosylprotein 3-beta-glucuronosyltransferase 3: b3gat3 (110531396).

Glycosaminoglycan biosynthesis, chondroitin sulfate backbone (module M00058, complete in this genome)
(1) (Gal)2 (GlcA)1 (Xyl)1 (Ser)1 => (Gal)2 (GalNAc)1 (GlcA)1 (Xyl)1 (Ser)1. UDP-N-acetyl-D-galactosamine + G00157 <=> UDP + G00158 (R05929, EC 2.4.1.174). Catalysed by chondroitin sulfate N-acetylgalactosaminyltransferase 1/2: 110502269, 110523911, csgalnact2 (110526347), 110536326, 110537010.
(2) (Gal)2 (GalNAc)1 (GlcA)1 (Xyl)1 (Ser)1 => (Gal)2 (GalNAc)1 (GlcA)2 (Xyl)1 (Ser)1. UDP-D-glucuronate + G00158 <=> UDP + G00159 (R05931, EC 2.4.1.226). Catalysed by chondroitin polymerizing factor: 110501537, 110520032; chondroitin polymerizing factor 2: chpf2 (110489909), 110535648; chondroitin sulfate synthase: 110514692, 110514694, chsy3 (110523145).
(3) (Gal)2 (GalNAc)1 (GlcA)2 (Xyl)1 (Ser)1 => (Gal)2 (GalNAc)2 (GlcA)2 (Xyl)1 (Ser)1. UDP-N-acetyl-D-galactosamine + G00159 <=> UDP + G00160 (R05932, EC 2.4.1.175). Catalysed by chondroitin polymerizing factor: 110501537, 110520032; chondroitin sulfate synthase: 110514692, 110514694, chsy3.

Further reactions
* Chondroitin <=> Dermatan (R04104, EC 5.1.3.19). Catalysed by chondroitin-glucuronate 5-epimerase: 110489883, dsela (110509115), dse (110522129), 110529514.

Other genes on the map
* 110490368: carbohydrate sulfotransferase 11 isoform X1 [K01017; EC 2.8.2.5]
* 110491911: carbohydrate sulfotransferase 11 [K01017; EC 2.8.2.5]
* 110493940: carbohydrate sulfotransferase 11 isoform X1 [K01017; EC 2.8.2.5]
* 110500114: carbohydrate sulfotransferase 11 isoform X1 [K01017; EC 2.8.2.5]
* 110528505: carbohydrate sulfotransferase 11 isoform X1 [K01017; EC 2.8.2.5]
* 110532746: carbohydrate sulfotransferase 11 [K01017; EC 2.8.2.5]
* 110510724: carbohydrate sulfotransferase 3 [K01020; EC 2.8.2.17]
* 110518353: carbohydrate sulfotransferase 3 [K01020; EC 2.8.2.17]
* 110522377: dermatan/chondrotin sulfate uronyl 2-O-sulfotransferase UST [K03193; EC 2.8.2.-]
* usta (110529900): dermatan/chondrotin sulfate uronyl 2-O-sulfotransferase UST [K03193; EC 2.8.2.-]
* 110493331: carbohydrate sulfotransferase 12 [K04742; EC 2.8.2.5]
* chst12a (110516026): carbohydrate sulfotransferase 12 [K04742; EC 2.8.2.5]
* 110518050: carbohydrate sulfotransferase 12 [K04742; EC 2.8.2.5]
* chst7 (110505103): carbohydrate sulfotransferase 7 [K04743; EC 2.8.2.17]
* chst14 (110521680): carbohydrate sulfotransferase 14 [K08105; EC 2.8.2.35]
* 110502499: carbohydrate sulfotransferase 15 isoform X1 [K08106; EC 2.8.2.33]
* chst15b (110513623): carbohydrate sulfotransferase 15 isoform X1 [K08106; EC 2.8.2.33]
* 110518744: carbohydrate sulfotransferase 15 isoform X1 [K08106; EC 2.8.2.33]
* 110529439: carbohydrate sulfotransferase 15 isoform X1 [K08106; EC 2.8.2.33]

Modules complete in this genome
* Glycosaminoglycan biosynthesis, linkage tetrasaccharide (M00057)
* Glycosaminoglycan biosynthesis, chondroitin sulfate backbone (M00058)
